D-Amino acid metabolism - Picosynechococcus sp. PCC 7002
KEGG pathway syp00470
Organism: Picosynechococcus sp. PCC 7002 (Prokaryotes > Bacteria > Cyanobacteriota > Picosynechococcus)
The steps and any description are KEGG's general ones. This genome's genes are matched to them by orthology.
Class: Metabolism > Metabolism of other amino acids

Reactions
L-Alanine <=> D-Alanine (R00401, EC 5.1.1.1). Catalysed by alanine racemase: alrA (SYNPCC7002_A2489).
D-Alanine => D-Alanyl-D-alanine. ATP + 2 D-Alanine <=> ADP + Orthophosphate + D-Alanyl-D-alanine (R01150, EC 6.3.2.4). Catalysed by D-alanine-D-alanine ligase: ddlA (SYNPCC7002_A1584), SYNPCC7002_A0638.
D-Glutamine => D-Glutamate. D-Glutamine + H2O <=> D-Glutamate + Ammonia (R01579, EC 3.5.1.2). Catalysed by phosphoribosylformylglycinamidine synthase subunit PurQ / glutaminase: purQ (SYNPCC7002_A1545).
D-Glutamate => UDP-N-acetylmuramoyl-L-alanyl-D-glutamate. ATP + UDP-N-acetylmuramoyl-L-alanine + D-Glutamate <=> ADP + Orthophosphate + UDP-N-acetylmuramoyl-L-alanyl-D-glutamate (R02783, EC 6.3.2.9). Catalysed by UDP-N-acetylmuramoylalanine--D-glutamate ligase: murD (SYNPCC7002_A0850).
L-Glutamate <=> D-Glutamate (R00260, EC 5.1.1.3). Catalysed by glutamate racemase: murI (SYNPCC7002_A0579).
LL-2,6-Diaminoheptanedioate <=> meso-2,6-Diaminoheptanedioate (R02735, EC 5.1.1.7). Catalysed by diaminopimelate epimerase: dapF (SYNPCC7002_A1642).
meso-2,6-Diaminoheptanedioate => L-Lysine. meso-2,6-Diaminoheptanedioate <=> L-Lysine + CO2 (R00451, EC 4.1.1.20). Catalysed by diaminopimelate decarboxylase: lysA (SYNPCC7002_A0097).
